IMP biosynthesis via de novo pathway in Chryseobacterium antibioticum

Class: Purine metabolism. Proteins placed by automatic annotation (unreviewed entries).

Sub-pathway: IMP from 5-formamido-1-(5-phospho-D-ribosyl)imidazole-4-carboxamide
Step 1 of 1: IMP cyclohydrolase (EC 3.5.4.10); phosphoribosylaminoimidazolecarboxamide formyltransferase (EC 2.1.2.3). Genes: purH (HHL23_14285, A0A7Y0APB5)
  IMP + H2O = 5-formamido-1-(5-phospho-D-ribosyl)imidazole-4-carboxamide [RHEA:18445]
  (6R)-10-formyltetrahydrofolate + 5-amino-1-(5-phospho-beta-D-ribosyl)imidazole-4-carboxamide = 5-formamido-1-(5-phospho-D-ribosyl)imidazole-4-carboxamide + (6S)-5,6,7,8-tetrahydrofolate [RHEA:22192]

Sub-pathway: N(1)-(5-phospho-D-ribosyl)glycinamide from 5-phospho-alpha-D-ribose 1-diphosphate
Step 1 of 2: amidophosphoribosyltransferase (EC 2.4.2.14). Genes: purF (HHL23_02395, A0A7Y0AJS6)
  5-phospho-beta-D-ribosylamine + L-glutamate + diphosphate = 5-phospho-alpha-D-ribose 1-diphosphate + L-glutamine + H2O [RHEA:14905]
Step 2 of 2: phosphoribosylamine--glycine ligase (EC 6.3.4.13). Genes: purD (HHL23_14290, A0A7Y0APF5)
  5-phospho-beta-D-ribosylamine + glycine + ATP = N(1)-(5-phospho-beta-D-ribosyl)glycinamide + ADP + phosphate + H(+) [RHEA:17453]

Sub-pathway: N(2)-formyl-N(1)-(5-phospho-D-ribosyl)glycinamide from N(1)-(5-phospho-D-ribosyl)glycinamide (10-formyl THF route)
Step 1 of 1: phosphoribosylglycinamide formyltransferase 1 (EC 2.1.2.2). Genes: purN (HHL23_14280, A0A7Y0AP57)
  N(1)-(5-phospho-beta-D-ribosyl)glycinamide + (6R)-10-formyltetrahydrofolate = N(2)-formyl-N(1)-(5-phospho-beta-D-ribosyl)glycinamide + (6S)-5,6,7,8-tetrahydrofolate + H(+) [RHEA:15053]

Sub-pathway: 5-amino-1-(5-phospho-D-ribosyl)imidazole from N(2)-formyl-N(1)-(5-phospho-D-ribosyl)glycinamide
Step 2 of 2: phosphoribosylformylglycinamidine cyclo-ligase (EC 6.3.3.1). Genes: purM (HHL23_14275, A0A7Y0APF8)
  2-formamido-N(1)-(5-O-phospho-beta-D-ribosyl)acetamidine + ATP = 5-amino-1-(5-phospho-beta-D-ribosyl)imidazole + ADP + phosphate + H(+) [RHEA:23032]

Sub-pathway: 5-amino-1-(5-phospho-D-ribosyl)imidazole-4-carboxylate from 5-amino-1-(5-phospho-D-ribosyl)imidazole (N5-CAIR route)
Step 1 of 2: 5-(carboxyamino)imidazole ribonucleotide synthase (EC 6.3.4.18). Genes: purK (HHL23_12105, A0A7Y0FRS4)
  5-amino-1-(5-phospho-beta-D-ribosyl)imidazole + hydrogencarbonate + ATP = 5-carboxyamino-1-(5-phospho-D-ribosyl)imidazole + ADP + phosphate + 2 H(+) [RHEA:19317]
Step 2 of 2: 5-(carboxyamino)imidazole ribonucleotide mutase (EC 5.4.99.18). Genes: purE (HHL23_12145, A0A7Y0ANM7)
  5-carboxyamino-1-(5-phospho-D-ribosyl)imidazole + H(+) = 5-amino-1-(5-phospho-D-ribosyl)imidazole-4-carboxylate [RHEA:13193]

Sub-pathway: 5-amino-1-(5-phospho-D-ribosyl)imidazole-4-carboxamide from 5-amino-1-(5-phospho-D-ribosyl)imidazole-4-carboxylate
Step 1 of 2: phosphoribosylaminoimidazolesuccinocarboxamide synthase (EC 6.3.2.6). Genes: purC (HHL23_02405, A0A7Y0AJU4)
  5-amino-1-(5-phospho-D-ribosyl)imidazole-4-carboxylate + L-aspartate + ATP = (2S)-2-[5-amino-1-(5-phospho-beta-D-ribosyl)imidazole-4-carboxamido]succinate + ADP + phosphate + 2 H(+) [RHEA:22628]
Step 2 of 2: adenylosuccinate lyase (EC 4.3.2.2). Genes: HHL23_21880 (A0A7Y0ARZ5)
  (2S)-2-[5-amino-1-(5-phospho-beta-D-ribosyl)imidazole-4-carboxamido]succinate = 5-amino-1-(5-phospho-beta-D-ribosyl)imidazole-4-carboxamide + fumarate [RHEA:23920]
  N(6)-(1,2-dicarboxyethyl)-AMP = fumarate + AMP [RHEA:16853]
